Organism: Marinobacter vinifirmus. Proteins placed by automatic annotation (unreviewed entries).

Sub-pathway: KDO(2)-lipid A from CMP-3-deoxy-D-manno-octulosonate and lipid IV(A)
Step 3 of 4: Kdo2-lipid IVA acyltransferase (EC 2.3.1.241). Genes: lpxL (B9Q17_07195, A0A7Z1DSZ6)
  an alpha-Kdo-(2->4)-alpha-Kdo-(2->6)-lipid IVA + a fatty acyl-[ACP] = an alpha-Kdo-(2->4)-alpha-Kdo-(2->6)-(acyl)-lipid IVA + holo-[ACP] [RHEA:69396]

Not placed at a step:
Other members. Genes: acpP (B9Q17_04755, A0A259W4R2)

Pathway: KDO(2)-lipid A biosynthesis (glycolipid biosynthesis) in Marinobacter vinifirmus.
